Organism: Asparagus officinalis
Source: MapMan bin assignment (PLAZA 5.0)

Genes assigned to this bin (2):
- evm.TU.AsparagusV1_Unassigned.417.V1.1
- evm.TU.AsparagusV1_07.1731.V1.1

MapMan bin: Multi-process regulation > UPR (Unfolded Protein Response) signalling > S1P/S2P-bZIP17/28 pathway > transcription factor (bZIP17/28)
Identifier: 27.11.2.3
Parent bin: Multi-process regulation > UPR (Unfolded Protein Response) signalling > S1P/S2P-bZIP17/28 pathway
